Organism: Arabidopsis thaliana
Source: MapMan bin assignment (MapMan store resource 532)

Genes assigned to this bin (2):
- POLGAMMA1 (polymerase gamma 1)
- POLGAMMA2 (polymerase gamma 2)

MapMan bin: Cell division > DNA replication > organelle machinery > DNA polymerase (POP)
Identifier: 13.1.6.1
Parent bin: Cell division > DNA replication > organelle machinery
